Fatty aldehyde dehydrogenase (Aldehyde dehydrogenase family 3 member B1, ALDH3B1, UniProt A6QLG7)

Organism: Bos taurus
EC: 1.2.1.5

Reactions catalysed:
Pristanal + NAD + Water => Pristanic acid + NADH

Function:
Oxidizes medium and long chain saturated and unsaturated aldehydes. Metabolizes also benzaldehyde. Low activity towards acetaldehyde and 3,4-dihydroxyphenylacetaldehyde. May not metabolize short chain aldehydes. May use both NADP(+) and NAD(+) as cofactors. May have a protective role against the cytotoxicity induced by lipid peroxidation.